# Integrin signaling - Zygosaccharomyces rouxii
KEGG pathway zro04518
Organism: Zygosaccharomyces rouxii (Eukaryotes > Fungi > Ascomycetes > Saccharomycetes)
Projected from a reference pathway through KEGG orthologs, so not all of it need apply to this organism.

Genes:
- ZYRO0A09306g: Rho family GTPase CDC42 [K04393]
- ZYRO0G01958g: phosphatidylinositol kinase-related protein kinase TOR1 [K07203; EC 2.7.11.1]
